Pyridoxine 5'-phosphate biosynthesis in Mariprofundus aestuarium

Class: Cofactor biosynthesis. Proteins placed by automatic annotation (unreviewed entries).

Sub-pathway: pyridoxine 5'-phosphate from D-erythrose 4-phosphate
Step 3 of 5: phosphoserine transaminase (EC 2.6.1.52). Genes: serC (Ga0123461_1195, A0A2K8L3S9)
  4-(phosphooxy)-L-threonine + 2-oxoglutarate = (R)-3-hydroxy-2-oxo-4-phosphooxybutanoate + L-glutamate [RHEA:16573]
  O-phospho-L-serine + 2-oxoglutarate = 3-phosphooxypyruvate + L-glutamate [RHEA:14329]
Step 4 of 5: 4-hydroxythreonine-4-phosphate dehydrogenase (EC 1.1.1.262). Genes: pdxA (Ga0123461_2147, A0A2K8L023)
  4-(phosphooxy)-L-threonine + NAD(+) = 3-amino-2-oxopropyl phosphate + CO2 + NADH [RHEA:32275]
Step 5 of 5: pyridoxine 5'-phosphate synthase (EC 2.6.99.2). Genes: pdxJ (Ga0123461_0955, A0A2K8KWU0)
  3-amino-2-oxopropyl phosphate + 1-deoxy-D-xylulose 5-phosphate = pyridoxine 5'-phosphate + phosphate + 2 H2O + H(+) [RHEA:15265]
